LPS core biosynthesis in Shimia litoralis

Class: Bacterial outer membrane biogenesis. Proteins placed by automatic annotation (unreviewed entries).

Member: lipid IVA 3-deoxy-D-manno-octulosonic acid transferase (EC 2.4.99.12). Genes: FAP39_15470 (A0A4U7MW95), FAP39_03870 (A0A4U7N8Q7)
  lipid IVA (E. coli) + CMP-3-deoxy-beta-D-manno-octulosonate = alpha-Kdo-(2->6)-lipid IVA (E. coli) + CMP + H(+) [RHEA:28066]
